VWA1
Organism: Homo sapiens

Predicted complexes listed under this subunit:
VWA1, CDCP1 [hu.MAP2, hu.MAP3]
VWA1, C11orf24, VAT1L [hu.MAP3]